Siroheme biosynthesis in Halorubrum kocurii JCM 14978

Class: Porphyrin-containing compound metabolism. Proteins placed by automatic annotation (unreviewed entries).

Sub-pathway: sirohydrochlorin from precorrin-2
Step 1 of 1: precorrin-2 dehydrogenase (EC 1.3.1.76). Genes: C468_06538 (M0P727)
  precorrin-2 + NAD(+) = sirohydrochlorin + NADH + 2 H(+) [RHEA:15613]
